# Mycolic acid biosynthesis - Thalassospira sp. GO-4
KEGG pathway thgo00074
Organism: Thalassospira sp. GO-4 (Prokaryotes > Bacteria > Alphaproteobacteria > Thalassospira)
The steps and any description are KEGG's general ones. This genome's genes are matched to them by orthology.
Class: Metabolism > Lipid metabolism

Mycolic acids are alpha-alkyl, beta-hydroxy long-chain fatty acids, which are essential components of the cell walls of mycobacteria and related bacteria such as Nocardia and Rhodococcus. The structures of mycolic acids are composed of a meromycolic chain and an alpha-branch. Functional groups and carbon chain lengths vary depending on the genus, species and strain levels of bacteria. Corynebacteria also synthesize mycolic acids, called corynomycolic acids, which are shorter and less modified than mycobacterial mycolic acids. In mycobacteria, the biosynthetic pathway starts with de novo synthesis and elongation of fatty acids by FAS I and FAS II, respectively. FAS II products undergo further elongation, desaturation and modification to produce meromycolic acids, while carboxylation of very-long-chain acyl-CoA further elongated by FAS I yields carboxyacyl-CoA (alpha-branch). Mycolic beta-ketoester formed by condensation of the activated meromycolic chain and the carboxylated acyl chain, upon reduction, leads to the mature mycolate, TMM (trehalose monomycolate). Mycolyltransferase (Ag85) then catalyzes the transfer of a mycolate from TMM to the cell wall arabinogalactan and to other TMMs to form mAGP and TDM (trehalose dimycolate), respectively.

Reactions:
* Malonyl-CoA + Acyl-carrier protein => Malonyl-[acyl-carrier protein]. Malonyl-CoA + Acyl-carrier protein <=> CoA + Malonyl-[acyl-carrier protein] (R01626, EC 2.3.1.39). Catalysed by [acyl-carrier-protein] S-malonyltransferase: fabD (M9H61_06740).
* Apo-[acyl-carrier protein] => Acyl-carrier protein. CoA + Apo-[acyl-carrier protein] <=> Adenosine 3',5'-bisphosphate + Acyl-carrier protein (R01625, EC 2.7.8.7). Catalysed by holo-[acyl-carrier protein] synthase: acpS (M9H61_04605).

Other genes on the map:
* M9H61_06730: acyl carrier protein [K02078]
* M9H61_10535: phosphopantetheine-binding protein [K02078]
* M9H61_10540: acyl carrier protein [K02078]
